Organism: Phyllostachys edulis
Source: MapMan bin assignment (PLAZA 5.0)

Genes assigned to this bin (2):
- PH02Gene01461
- PH02Gene03367

MapMan bin: Protein translocation > nucleus > nucleocytoplasmic transport > nuclear pore complex (NPC) > transmembrane ring > nucleoporin (NDC1)
Identifier: 23.5.1.1.4.2
Parent bin: Protein translocation > nucleus > nucleocytoplasmic transport > nuclear pore complex (NPC) > transmembrane ring
